Regulon: 676730990 targets
Species: Sisymbrium irio
Database: PlantRegMap
Method: promoter motif matches that lie in conserved elements or pass the FunTFBS conservation filter

Targets with a functional binding site (FunTFBS) (75):
676772834, 676746378, 676718900, 676720742, 676710916, 676760210, 676754666, 676718902, 676780950, 676749672, 676745248, 676781408, 676716258, 676754614, 676739516, 676724568, 676729254, 676789728, 676714262, 676727420, 676732966, 676786846, 676716916, 676794938, 676762998,
676716710, 676715430, 676775122, 676751176, 676714894, 676792826, 676787854, 676770382, 676754066, 676749702, 676721398, 676792474, 676758820, 676777210, 676759412, 676750318, 676754462, 676737936, 676771098, 676751556, 676748608, 676793012, 676750728, 676714648, 676723306,
676732592, 676724426, 676709486, 676744324, 676771814, 676737414, 676712560, 676730456, 676731808, 676714264, 676714650, 676721558, 676747648, 676771658, 676710918, 676754040, 676754684, 676749242, 676744326, 676731806, 676753782, 676716520, 676746756, 676759598, 676713870

Targets with a motif in a conserved element (309):
676753872, 676713116, 676766948, 676729732, 676712358, 676750472, 676759034, 676769160, 676753384, 676783038, 676789652, 676728756, 676760804, 676769352, 676725992, 676750706, 676765118, 676776046, 676750528, 676755066, 676749294, 676727190, 676708998, 676788154, 676749564,
676715642, 676764364, 676737940, 676754986, 676768340, 676717874, 676757152, 676789590, 676745686, 676720290, 676755660, 676722506, 676753240, 676717948, 676708980, 676775734, 676743096, 676754522, 676735522, 676708976, 676729690, 676753622, 676718022, 676743078, 676725298,
676753206, 676708444, 676764194, 676751354, 676751754, 676742950, 676755422, 676752708, 676720532, 676745230, 676791648, 676724322, 676717444, 676772310, 676792536, 676765942, 676723340, 676752044, 676727514, 676718606, 676717246, 676748832, 676724290, 676727810, 676762708,
676718564, 676763062, 676735108, 676789660, 676764644, 676747500, 676750714, 676752410, 676734036, 676755358, 676786768, 676742106, 676717714, 676791614, 676711910, 676759784, 676750066, 676787858, 676721072, 676733654, 676753938, 676730404, 676729526, 676773516, 676737730,
676744328, 676744152, 676743562, 676753764, 676792614, 676724172, 676728122, 676729140, 676748510, 676757352, 676714588, 676754876, 676715636, 676781758, 676713710, 676744364, 676783160, 676763626, 676721316, 676715180, 676723468, 676756940, 676782224, 676722200, 676740496,
676749166, 676731294, 676734644, 676784644, 676757696, 676713150, 676761302, 676715160, 676729412, 676762480, 676770180, 676761304, 676727192, 676755872, 676748956, 676773740, 676780844, 676745890, 676735682, 676716612, 676760712, 676772174, 676764452, 676781414, 676724598,
676727568, 676755554, 676726176, 676728004, 676766318, 676729776, 676747080, 676725388, 676774654, 676781416, 676751922, 676762552, 676729162, 676725252, 676713908, 676710996, 676728294, 676731814, 676729670, 676743418, 676795024, 676754820, 676731738, 676717980, 676750320,
676743420, 676785680, 676737728, 676735046, 676723104, 676785626, 676710910, 676761034, 676742992, 676714162, 676733438, 676792522, 676748562, 676752134, 676723564, 676777012, 676774046, 676744200, 676719404, 676710744, 676763024, 676746706, 676785590, 676775722, 676729486,
676722504, 676758144, 676724762, 676762524, 676789266, 676714184, 676789610, 676748378, 676757318, 676750596, 676758142, 676750914, 676725436, 676780074, 676720672, 676743610, 676776030, 676753228, 676719658, 676746754, 676714290, 676745232, 676713568, 676725402, 676735432,
676734034, 676782290, 676789208, 676721314, 676727522, 676765804, 676748380, 676710026, 676742344, 676714324, 676782266, 676790804, 676779360, 676788258, 676789834, 676710532, 676740570, 676723566, 676751416, 676765792, 676726030, 676745964, 676743616, 676762684, 676771074,
676730960, 676743332, 676786200, 676727634, 676729736, 676759620, 676772830, 676742234, 676744170, 676780716, 676718134, 676753388, 676737250, 676760362, 676724302, 676764192, 676722656, 676750640, 676768076, 676763128, 676756234, 676737562, 676789956, 676773732, 676714870,
676754872, 676727066, 676791058, 676740498, 676785494, 676764394, 676745444, 676792168, 676749740, 676723106, 676719512, 676762706, 676757332, 676743880, 676746416, 676777930, 676757578, 676726686, 676726036, 676782494, 676733656, 676730186, 676745940, 676735434, 676759960,
676758678, 676751636, 676749368, 676737434, 676788730, 676718878, 676788968, 676727888, 676752396
